# Sulfur relay system - Pyrobaculum aerophilum
KEGG pathway pai04122
Organism: Pyrobaculum aerophilum (Prokaryotes > Archaea > Thermoproteota > Pyrobaculum)
The steps and any description are KEGG's general ones. This genome's genes are matched to them by orthology.
Class: Genetic Information Processing > Folding, sorting and degradation

## Interactions and regulation (reference wiring, genes placed by orthology)
  Key: -> activation, -| inhibition, => induced expression, =| repressed expression, --- binding, -+- dissociation, ..> indirect effect, -/- lost interaction, ... state change.
  PAE2011 [moaD] group (PAE2011 [moaD], PAE2135 [moaD], PAE2580 [moaD], PAE3375 [moaD], PAE0727 [moaX]) --- PAE1056 [moeB]
  PAE2011 [moaD] group -> PAE0727 [moaX]

## Genes
  PAE2733: thiosulfate sulfurtransferase [K01011; EC 2.8.1.1, 2.8.1.2]
  PAE0814: molybdenum cofactor biosynthesis protein (moaA) [K03639; EC 4.1.99.22]
  PAE2011: conserved hypothetical protein [K03636]
  PAE2135: conserved hypothetical protein [K03636]
  PAE2580: conserved hypothetical protein [K03636]
  PAE3375: conserved hypothetical protein [K03636]
  PAE0727: molybdenum cofactor biosynthesis protein D/E [K21142; EC 2.8.1.12]
  PAE1056: thiF/moeB/hesA family protein [K21029; EC 2.7.7.80]
  PAE0799: molybdenum cofactor biosynthesis protein (moaC) [K03637; EC 4.6.1.17]
  PAE0969: molybdenum cofactor biosynthesis protein (moaB) [K03638; EC 2.7.7.75]
  PAE3421: thiamine biosynthesis protein (thiI), probable [K03151; EC 2.8.1.4]
